Pathway: Streptomycin biosynthesis - Thermococcus guaymasensis
KEGG pathway tgy00521
Organism: Thermococcus guaymasensis (Prokaryotes > Archaea > Methanobacteriota > Thermococcus)
Genes are placed on KEGG's reference pathway by orthology. The organism may not use every step.
Class: Metabolism > Biosynthesis of other secondary metabolites

Streptomycin is an aminocyclitol-aminoglycoside antibiotic produced by Streptomyces griseus. Streptomycin consists of aminocyclitol (streptidine), 6-deoxyhexose (streptose), and N-methyl-L-glucosamine moieties, which are formed by independent biosynthetic pathways. All of the moieties are derived from D-glucose. The streptidine moiety is synthesized via myo-inositol, which is then oxidized at C-1 and transaminated to give scyllo-inosamine. After phosphorylation, the compound is transamidinated by arginine. The same procedure is repeated at the C-3 position. The streptose moiety is made from D-glucose via a dTDP-glucose pathway. The exact biosynthetic route for the N-methyl-L-glucosamine moiety is unknown, though the biosynthetic gene cluster have been proposed.

Reactions
  D-Glucose 1-phosphate => dTDP-glucose. dTTP + D-Glucose 1-phosphate <=> Diphosphate + dTDP-glucose (R02328, EC 2.7.7.24). Catalysed by glucose-1-phosphate thymidylyltransferase: X802_04140; UDP-N-acetylglucosamine diphosphorylase / glucose-1-phosphate thymidylyltransferase / UDP-N-acetylgalactosamine diphosphorylase / glucosamine-1-phosphate N-acetyltransferase / galactosamine-1-phosphate N-acetyltransferase: X802_07040.
  D-Glucose 1-phosphate <=> D-Glucose 6-phosphate (R08639, EC 5.4.2.2). Catalysed by phosphomannomutase / phosphoglucomutase: X802_07900.
  D-Glucose 6-phosphate <=> 1D-myo-Inositol 3-phosphate (R07324, EC 5.5.1.4). Catalysed by myo-inositol-1-phosphate synthase: X802_01985.
  1D-myo-Inositol 3-phosphate => myo-Inositol. 1D-myo-Inositol 3-phosphate + H2O <=> myo-Inositol + Orthophosphate (R01187, EC 3.1.3.25). Catalysed by myo-inositol-1(or 4)-monophosphatase: X802_10780.
